7,8-dihydroneopterin triphosphate biosynthesis in Actinoplanes campanulatus

Class: Cofactor biosynthesis. Proteins placed by automatic annotation (unreviewed entries).

Sub-pathway: 7,8-dihydroneopterin triphosphate from GTP
Step 1 of 1: GTP cyclohydrolase I (EC 3.5.4.16). Genes: folE (FHR83_003462, A0A7W5AGA6), folE (FHR83_005472, A0A7W5AK67), folE (FHR83_006064, A0A7W5AM94)
  GTP + H2O = 7,8-dihydroneopterin 3'-triphosphate + formate + H(+) [RHEA:17473]
